Arginine and proline metabolism - Pyrobaculum ferrireducens
KEGG pathway pyr00330
Organism: Pyrobaculum ferrireducens (Prokaryotes > Archaea > Thermoproteota > Pyrobaculum)
Derived from the reference map by orthology, which does not show that the pathway is active here.
Class: Metabolism > Amino acid metabolism

Polyamine biosynthesis, arginine => agmatine => putrescine => spermidine (module M00133, partly present):
(1) L-Arginine => Agmatine. Reaction R00566. No gene is listed for this step.
(2) Agmatine => Putrescine. Agmatine + H2O <=> Putrescine + Urea (R01157, EC 3.5.3.11). Catalysed by agmatinase: P186_0534, P186_1189.
(3) New starting compound: S-Adenosyl-L-methionine => S-Adenosylmethioninamine. S-Adenosyl-L-methionine + H+ <=> S-Adenosylmethioninamine + CO2 (R00178, EC 4.1.1.50). Catalysed by S-adenosylmethionine decarboxylase: P186_0075, P186_2756.
(4) S-Adenosylmethioninamine + Putrescine => Spermidine. S-Adenosylmethioninamine + Putrescine <=> 5'-Methylthioadenosine + Spermidine (R01920, EC 2.5.1.16). Catalysed by spermidine synthase: P186_2577.

Further reactions:
* N4-Acetylaminobutanal => 4-Acetamidobutanoate. N4-Acetylaminobutanal + NAD+ + H2O <=> 4-Acetamidobutanoate + NADH + H+ (R05050, EC 1.2.1.3). Catalysed by aldehyde dehydrogenase (NAD+): P186_1147.
* (S)-1-Pyrroline-5-carboxylate <=> L-Proline. L-Proline + NADP+ <=> (S)-1-Pyrroline-5-carboxylate + NADPH + H+ (R01251, EC 1.5.1.2). Catalysed by pyrroline-5-carboxylate reductase: P186_0178.
* (S)-1-Pyrroline-5-carboxylate <=> L-Proline. L-Proline + NAD+ <=> (S)-1-Pyrroline-5-carboxylate + NADH + H+ (R01248, EC 1.5.1.2). Catalysed by pyrroline-5-carboxylate reductase: P186_0178.
* 4-Aminobutyraldehyde => 4-Aminobutanoate. 4-Aminobutyraldehyde + NADP+ + H2O <=> 4-Aminobutanoate + NADPH + H+ (R01986, EC 1.2.1.3). Catalysed by aldehyde dehydrogenase (NAD+): P186_1147.
* 4-Aminobutyraldehyde => 4-Aminobutanoate. 4-Aminobutyraldehyde + NAD+ + H2O <=> 4-Aminobutanoate + NADH + H+ (R02549, EC 1.2.1.3). Catalysed by aldehyde dehydrogenase (NAD+): P186_1147.
* Creatinine <=> Creatine. Creatinine + H2O <=> Creatine (R01884, EC 3.5.2.10). Catalysed by creatinine amidohydrolase: P186_1549, P186_1778.
* N-Methylhydantoin <=> N-Carbamoylsarcosine. ATP + N-Methylhydantoin + 2 H2O <=> ADP + Orthophosphate + N-Carbamoylsarcosine (R03187, EC 3.5.2.14). Catalysed by N-methylhydantoinase A: P186_0262; N-methylhydantoinase B: P186_0261.
* L-1-Pyrroline-3-hydroxy-5-carboxylate => Hydroxyproline. Hydroxyproline + NAD+ <=> L-1-Pyrroline-3-hydroxy-5-carboxylate + NADH + H+ (R03291, EC 1.5.1.2). Catalysed by pyrroline-5-carboxylate reductase: P186_0178.
* L-1-Pyrroline-3-hydroxy-5-carboxylate => Hydroxyproline. Hydroxyproline + NADP+ <=> L-1-Pyrroline-3-hydroxy-5-carboxylate + NADPH + H+ (R03293, EC 1.5.1.2). Catalysed by pyrroline-5-carboxylate reductase: P186_0178.
* L-erythro-4-Hydroxyglutamate => (4R)-4-Hydroxy-2-oxoglutarate. L-erythro-4-Hydroxyglutamate + 2-Oxoglutarate <=> (4R)-4-Hydroxy-2-oxoglutarate + L-Glutamate (R05052, EC 2.6.1.1). Catalysed by aspartate aminotransferase: P186_0208, P186_0478.
* D-Proline => 1-Pyrroline-2-carboxylate. D-Proline + Acceptor <=> 1-Pyrroline-2-carboxylate + Reduced acceptor (R09496, EC 1.5.99.13). Catalysed by D-proline dehydrogenase: P186_0365.
